Peptidoglycan biosynthesis in Neisseria meningitidis

Class: Cell wall biogenesis. Proteins placed by automatic annotation (unreviewed entries).

Other members. Genes: penA (Q51141)
